Thiamine metabolism - Bacillus amyloliquefaciens XH7
KEGG pathway bxh00730
Organism: Bacillus amyloliquefaciens XH7 (Prokaryotes > Bacteria > Bacilli > Bacillus)
Genes are placed on KEGG's reference pathway by orthology. The organism may not use every step.
Class: Metabolism > Metabolism of cofactors and vitamins

Thiamine biosynthesis, prokaryotes, AIR (+ DXP/glycine) => TMP/TPP (module M00895, complete in this genome):
1) Sulfur-carrier protein => Adenylyl-[sulfur-carrier protein]. Sulfur-carrier protein + ATP <=> Adenylyl-[sulfur-carrier protein] + Diphosphate (R07459, EC 2.7.7.73). Catalysed by sulfur carrier protein ThiS adenylyltransferase: thiF (BAXH7_02399).
2) Adenylyl-[sulfur-carrier protein] => Thiocarboxy-[sulfur-carrier protein]. [Enzyme]-S-sulfanylcysteine + Adenylyl-[sulfur-carrier protein] + Reduced acceptor <=> AMP + Thiocarboxy-[sulfur-carrier protein] + [Enzyme]-cysteine + Acceptor (R07461, EC 2.8.1.4). Catalysed by tRNA uracil 4-sulfurtransferase: thiI (BAXH7_02964).
3) New starting compound: Glycine => Iminoglycine. Glycine + Oxygen <=> Iminoglycine + Hydrogen peroxide (R07463, EC 1.4.3.19). Catalysed by glycine oxidase: goxB (BAXH7_02402).
4) 1-Deoxy-D-xylulose 5-phosphate + Iminoglycine + Thiocarboxy-[sulfur-carrier protein] => 2-[(2R,5Z)-2-Carboxy-4-methylthiazol-5(2H)-ylidene]ethyl phosphate. 1-Deoxy-D-xylulose 5-phosphate + Iminoglycine + Thiocarboxy-[sulfur-carrier protein] <=> 2-[(2R,5Z)-2-Carboxy-4-methylthiazol-5(2H)-ylidene]ethyl phosphate + Sulfur-carrier protein + 2 H2O (R10247, EC 2.8.1.10). Catalysed by thiazole synthase: thiG (BAXH7_02400).
5) 2-[(2R,5Z)-2-Carboxy-4-methylthiazol-5(2H)-ylidene]ethyl phosphate <=> 2-(2-Carboxy-4-methylthiazol-5-yl)ethyl phosphate (R09977, EC 5.3.99.10). Catalysed by thiazole tautomerase (transcriptional regulator TenI): tenI (BAXH7_02403).
6) New starting compound: Aminoimidazole ribotide => 4-Amino-2-methyl-5-(phosphooxymethyl)pyrimidine. Aminoimidazole ribotide + S-Adenosyl-L-methionine <=> 4-Amino-2-methyl-5-(phosphooxymethyl)pyrimidine + 5'-Deoxyadenosine + L-Methionine + Formate + CO (R03472, EC 4.1.99.17). Catalysed by phosphomethylpyrimidine synthase: thiC (BAXH7_00845).
7) 4-Amino-2-methyl-5-(phosphooxymethyl)pyrimidine => 4-Amino-5-hydroxymethyl-2-methylpyrimidine diphosphate. ATP + 4-Amino-2-methyl-5-(phosphooxymethyl)pyrimidine <=> ADP + 4-Amino-5-hydroxymethyl-2-methylpyrimidine diphosphate (R04509, EC 2.7.4.7). Catalysed by hydroxymethylpyrimidine/phosphomethylpyrimidine kinase: yjbV (BAXH7_02398).
8) 4-Amino-5-hydroxymethyl-2-methylpyrimidine diphosphate + 2-(2-Carboxy-4-methylthiazol-5-yl)ethyl phosphate => Thiamin monophosphate. 4-Amino-5-hydroxymethyl-2-methylpyrimidine diphosphate + 2-(2-Carboxy-4-methylthiazol-5-yl)ethyl phosphate <=> Thiamin monophosphate + Diphosphate + CO2 (R10712, EC 2.5.1.3). Catalysed by thiamine-phosphate pyrophosphorylase: thiE (BAXH7_03973).
9) Thiamin monophosphate => Thiamin diphosphate. ATP + Thiamin monophosphate <=> ADP + Thiamin diphosphate (R00617, EC 2.7.4.16). Catalysed by thiamine-monophosphate kinase: thiL (BAXH7_00576).

Thiamine salvage pathway, HMP/HET => TMP (module M00899, complete in this genome):
1) 5-(2-Hydroxyethyl)-4-methylthiazole => 4-Methyl-5-(2-phosphooxyethyl)thiazole. ATP + 5-(2-Hydroxyethyl)-4-methylthiazole <=> ADP + 4-Methyl-5-(2-phosphooxyethyl)thiazole (R04448, EC 2.7.1.50). Catalysed by hydroxyethylthiazole kinase: thiM (BAXH7_03974).
2) New starting compound: 4-Amino-5-hydroxymethyl-2-methylpyrimidine => 4-Amino-2-methyl-5-(phosphooxymethyl)pyrimidine. ATP + 4-Amino-5-hydroxymethyl-2-methylpyrimidine <=> ADP + 4-Amino-2-methyl-5-(phosphooxymethyl)pyrimidine (R03471, EC 2.7.1.49). Catalysed by hydroxymethylpyrimidine/phosphomethylpyrimidine kinase: yjbV.
3) 4-Amino-2-methyl-5-(phosphooxymethyl)pyrimidine => 4-Amino-5-hydroxymethyl-2-methylpyrimidine diphosphate. Reaction R04509 (yjbV), as in step 7 of module M00895.
4) 4-Amino-5-hydroxymethyl-2-methylpyrimidine diphosphate + 4-Methyl-5-(2-phosphooxyethyl)thiazole => Thiamin monophosphate. 4-Amino-5-hydroxymethyl-2-methylpyrimidine diphosphate + 4-Methyl-5-(2-phosphooxyethyl)thiazole <=> Diphosphate + Thiamin monophosphate (R03223, EC 2.5.1.3). Catalysed by thiamine-phosphate pyrophosphorylase: thiE.

Further reactions:
* Thiamin monophosphate => Thiamine. Thiamin monophosphate + H2O <=> Thiamine + Orthophosphate (R02135, EC 3.1.3.1, 3.1.3.100). Catalysed by alkaline phosphatase: phoA (BAXH7_00917); ribosome biogenesis GTPase / thiamine phosphate phosphatase: engC (BAXH7_01883).
* Thiamine => Thiamin diphosphate. ATP + Thiamine <=> AMP + Thiamin diphosphate (R00619, EC 2.7.6.2). Catalysed by thiamine pyrophosphokinase: thiN (BAXH7_01881).
* Thiamin diphosphate => Thiamin monophosphate. Thiamin diphosphate + H2O <=> Thiamin monophosphate + Orthophosphate (R00615, EC 3.6.1.-). Catalysed by ribosome biogenesis GTPase / thiamine phosphate phosphatase: engC.
* Thiamin diphosphate => Thiamin triphosphate. Thiamin diphosphate + ADP <=> Thiamin triphosphate + AMP (R11319, EC 2.7.4.3). Catalysed by adenylate kinase: adk (BAXH7_00140).
* Thiamine => 4-Amino-5-hydroxymethyl-2-methylpyrimidine + 5-(2-Hydroxyethyl)-4-methylthiazole. Thiamine + H2O <=> 4-Amino-5-hydroxymethyl-2-methylpyrimidine + 5-(2-Hydroxyethyl)-4-methylthiazole + H+ (R02133, EC 3.5.99.2). Catalysed by thiaminase (transcriptional activator TenA): tenA (BAXH7_02404).
* N-Formyl-4-amino-5-aminomethyl-2-methylpyrimidine => 4-Amino-5-aminomethyl-2-methylpyrimidine. N-Formyl-4-amino-5-aminomethyl-2-methylpyrimidine + H2O <=> 4-Amino-5-aminomethyl-2-methylpyrimidine + Formate (R11313, EC 3.5.1.-). Catalysed by formylaminopyrimidine deformylase: ylmB (BAXH7_01929).
* 4-Amino-5-aminomethyl-2-methylpyrimidine => 4-Amino-5-hydroxymethyl-2-methylpyrimidine. 4-Amino-5-aminomethyl-2-methylpyrimidine + H2O <=> 4-Amino-5-hydroxymethyl-2-methylpyrimidine + Ammonia (R09993, EC 3.5.99.2). Catalysed by thiaminase (transcriptional activator TenA): tenA.
* D-Glyceraldehyde 3-phosphate + Pyruvate => 1-Deoxy-D-xylulose 5-phosphate. Pyruvate + D-Glyceraldehyde 3-phosphate <=> 1-Deoxy-D-xylulose 5-phosphate + CO2 (R05636, EC 2.2.1.7). Catalysed by 1-deoxy-D-xylulose-5-phosphate synthase: dxs (BAXH7_02545).
* [Enzyme]-cysteine + L-Cysteine => [Enzyme]-S-sulfanylcysteine. [Enzyme]-cysteine + L-Cysteine <=> [Enzyme]-S-sulfanylcysteine + L-Alanine (R07460, EC 2.8.1.7). Catalysed by cysteine desulfurase: yrvO (BAXH7_02763), nifS (BAXH7_02800), nifZ (BAXH7_02965).

Modules complete in this genome:
* Thiamine salvage pathway, HMP/HET => TMP (M00899)
* Thiamine biosynthesis, prokaryotes, AIR (+ DXP/glycine) => TMP/TPP (M00895)
